Q5U2Z4
Organism: Rattus norvegicus (translated from human by orthology)
Identifier: Q5U2Z4

Regulation collected from pathway and interaction resources:
1. Phosphorylation at Ser864 by Chuk [NCI-PID, PhosphoSite, REACH, SIGNOR, Sparser; PMID 11239468, 11687592, 15084608, 15140882, 22388891, 26462035, 28829404, 29907126]; A6HJQ8 [HPRD, KEA, NCI-PID, PhosphoNetworks, PhosphoSite, REACH, SIGNOR, dbPTM, phosphoELM; PMID 11239468, 11687592, 15140882, 27121163]
2. Phosphorylation at Ser868 by Chuk [KEA, NCI-PID, PhosphoSite, REACH, RLIMS-P, SIGNOR, Sparser; PMID 15310758, 11239468, 11687592, 15084608, 15140882, 22388891, 26462035, 28829404]; A6HJQ8 [HPRD, KEA, NCI-PID, PhosphoNetworks, PhosphoSite, SIGNOR, dbPTM, phosphoELM; PMID 11239468, 11687592, 15140882]